Molybdopterin biosynthesis in Mammaliicoccus sciuri FDAARGOS 285

Genome GCF_002209165.2 (Bacilli); 12 of 12 orthologous groups present.

- ModA, ABC-type molybdate transport system, periplasmic component (COG0725): CEP64_RS16125 (WP_058591171.1, 255 aa)
- ModB, ABC-type molybdate transport system, permease component (COG4149): CEP64_RS16130 (WP_084755784.1, 222 aa)
- ModC, ABC-type molybdate transport system, ATPase component (COG4148): CEP64_RS16135 (WP_048541123.1, 199 aa)
- MoaA, GTP 3',8-cyclase MoaA (COG2896; EC 4.1.99.22): CEP64_RS16220 (WP_084755790.1, 340 aa)
- MoaC, Molybdenum cofactor biosynthesis enzyme MoaC (COG0315; EC 4.6.1.17): CEP64_RS16190 (WP_048541103.1, 159 aa)
- MoaE, Molybdopterin synthase catalytic subunit MoaE (COG0314; EC 2.8.1.12): CEP64_RS16205 (WP_058591222.1, 149 aa)
- MoaD, Molybdopterin synthase sulfur carrier subunit MoaD (COG1977; EC 2.8.1.12): CEP64_RS16210 (WP_048541098.1, 77 aa)
- MobA, Molybdopterin-guanine dinucleotide biosynthesis protein A (COG0746; EC 2.7.7.77): CEP64_RS16215 (WP_048541095.1, 196 aa)
- MobB, Molybdopterin-guanine dinucleotide biosynthesis adapter protein (COG1763): CEP64_RS16200 (WP_058591160.1, 152 aa)
- ThiF, Molybdopterin biosynthesis adenylyltransferase (COG0476; EC 2.7.7.80): CEP64_RS14990 (WP_058592246.1, 332 aa), CEP64_RS16180 (WP_048541106.1, 333 aa)
- MoeA, Molybdopterin Mo-transferase (COG0303; EC 2.10.1.1): CEP64_RS16195 (WP_084755788.1, 419 aa)
- MoaB, Molybdopterin adenylyltransferase MoaB/MogA (COG0521; EC 2.7.7.75): CEP64_RS16185 (WP_171992047.1, 171 aa)
